A KEGG organism pathway
Organism: Streptococcus thermophilus MN-ZLW-002 (Prokaryotes > Bacteria > Bacilli > Streptococcus)
The steps and any description are KEGG's general ones. This genome's genes are matched to them by orthology.

Reaction sequence 1
1. D-Glucose 1-phosphate => dTDP-glucose. dTTP + D-Glucose 1-phosphate <=> Diphosphate + dTDP-glucose (R02328, EC 2.7.7.24). Catalysed by glucose-1-phosphate thymidylyltransferase: Y1U_C1160.
2. dTDP-glucose => dTDP-4-oxo-6-deoxy-D-glucose. dTDP-glucose <=> dTDP-4-oxo-6-deoxy-D-glucose + H2O (R06513, EC 4.2.1.46). Catalysed by dTDP-glucose 4,6-dehydratase: Y1U_C1158.
3. dTDP-4-oxo-6-deoxy-D-glucose <=> dTDP-4-dehydro-beta-L-rhamnose (R06514, EC 5.1.3.13). Catalysed by dTDP-4-dehydrorhamnose 3,5-epimerase: Y1U_C0585, Y1U_C0827, Y1U_C1159.
4. dTDP-4-dehydro-beta-L-rhamnose => dTDP-L-rhamnose. dTDP-L-rhamnose + NADP+ <=> dTDP-4-dehydro-beta-L-rhamnose + NADPH + H+ (R02777, EC 1.1.1.133). Catalysed by dTDP-4-dehydrorhamnose reductase: Y1U_C0826, Y1U_C1376.

Compounds on the reference map, across all species
D-Glucose 1-phosphate; dTDP-4-dehydro-beta-L-rhamnose; dTDP-glucose; dTDP-6-deoxy-beta-L-talose; dTDP-L-rhamnose; dTDP-4-amino-4,6-dideoxy-D-glucose; dTDP-D-glucuronate; dTDP-3,4-dioxo-2,6-dideoxy-D-glucose; dTDP-D-fucose; dTDP-4-dimethylamino-4,6-dideoxy-5-C-methyl-D-allose; dTDP-4-oxo-5-C-methyl-L-rhamnose; dTDP-4-amino-4,6-dideoxy-5-C-methyl-D-allose; dTDP-4-oxo-6-deoxy-D-glucose; dTDP-3-oxo-6-deoxy-D-glucose; dTDP-3-oxo-4,6-dideoxy-D-glucose; dTDP-3-amino-3,4,6-trideoxy-D-glucose; dTDP-D-desosamine; dTDP-6-deoxy-D-allose; dTDP-3-methyl-4-oxo-2,6-dideoxy-L-allose; dTDP-L-mycarose; Maltol; dTDP-L-megosamine; dTDP-L-olivose; dTDP-L-oleandrose; dTDP-4-oxo-2,6-dideoxy-D-glucose; dTDP-3-amino-3,6-dideoxy-D-glucose; dTDP-4-oxo-6-deoxy-D-allose; dTDP-4-oxo-2,6-dideoxy-L-mannose; dTDP-4-oxo-2,6-dideoxy-D-allose; dTDP-D-mycaminose; dTDP-3-amino-2,3,6-trideoxy-4-keto-D-glucose; dTDP-5-dimethyl-L-lyxose; dTDP-3-oxo-2,6-dideoxy-D-glucose; dTDP-2,6-dideoxy-D-kanosamine; dTDP-D-angolosamine; dTDP-4-oxo-2,3,6-trideoxy-D-glucose; dTDP-4-amino-2,3,4,6-tetradeoxy-D-glucose; dTDP-D-forosamine; dTDP-3-methyl-4-oxo-2,6-dideoxy-D-glucose; dTDP-3-amino-3,6-dideoxy-alpha-D-galactopyranose; dTDP-3-dimethylamino-3,6-dideoxy-alpha-D-galactopyranose; dTDP-3-dehydro-6-deoxy-alpha-D-galactopyranose; dTDP-3-acetamido-3,6-dideoxy-alpha-D-galactopyranose; dTDP-alpha-D-fucofuranose; dTDP-3-O-methyl-4-oxo-2,6-dideoxy-L-mannose; dTDP-3-N,N-dimethylamino-2,3,6-trideoxy-4-keto-D-glucose; dTDP-3-N,N-dimethylamino-4-oxo-2,3,6-trideoxy-L-allose; dTDP-4-hydroxyamino-4,6-dideoxy-alpha-D-glucose; dTDP-4-deoxy-4-thio-alpha-D-digitoxose; dTDP-3-O-methyl-beta-L-rhamnose; dTDP-4-oxo-alpha-D-xylose; dTDP-4-oxo-2-deoxy-alpha-D-pentos-2-ene; dTDP-4-oxo-2-deoxy-beta-L-xylose; dTDP-4-amino-2,4-dideoxy-beta-L-xylose; dTDP-4-methylamino-2,4-dideoxy-beta-L-xylose; dTDP-4-ethylamino-3-O-methyl-2,4-dideoxy-L-threo-pentopyranose; dTDP-3-methyl-4-oxo-alpha-D-ribopyranose; dTDP-madurosamine

This pathway is Polyketide sugar unit biosynthesis - Streptococcus thermophilus MN-ZLW-002.
KEGG pathway stw00523
Class: Metabolism > Metabolism of terpenoids and polyketides

Modules complete in this genome
  dTDP-L-Rha biosynthesis, Glc-1P => dTDP-L-Rha (M00793)

Related pathways
  Novobiocin biosynthesis; Amino sugar and nucleotide sugar metabolism; Streptomycin biosynthesis
